One subsystem of EMBL GEMs Lentzea kentuckyensis NRRL B 24416, a genome-scale metabolic model of Lentzea kentuckyensis NRRL B 24416: 127 reactions and 95 genes.
The model file names no subsystems; reactions are grouped by the subsystem or pathway that their identifiers have in BiGG, VMH, KEGG or MetaCyc, so a group may be only a fragment of its pathway.

1. 2-Acyl-sn-glycero-3-phosphoethanolamine (n-C12:0) transporter via facilitated diffusion (periplasm)
   2-Acyl-sn-glycero-3-phosphoethanolamine (n-C12:0) [periplasm] => 2-Acyl-sn-glycero-3-phosphoethanolamine (n-C12:0) [cytosol]

2. 2-Acyl-sn-glycero-3-phosphoethanolamine (n-C14:0) transporter via facilitated diffusion (periplasm)
   2-Acyl-sn-glycero-3-phosphoethanolamine (n-C14:0) [periplasm] => 2-Acyl-sn-glycero-3-phosphoethanolamine (n-C14:0) [cytosol]

3. 2-Acyl-sn-glycero-3-phosphoethanolamine (n-C14:1) transporter via facilitated diffusion (periplasm)
   2-Acyl-sn-glycero-3-phosphoethanolamine (n-C14:1) [periplasm] => 2-Acyl-sn-glycero-3-phosphoethanolamine (n-C14:1) [cytosol]

4. 2-Acyl-sn-glycero-3-phosphoethanolamine (n-C16:1) transporter via facilitated diffusion (periplasm)
   2-Acyl-sn-glycero-3-phosphoethanolamine (n-C16:1) [periplasm] => 2-Acyl-sn-glycero-3-phosphoethanolamine (n-C16:1) [cytosol]

5. 2-Acyl-sn-glycero-3-phosphoethanolamine (n-C18:1) transporter via facilitated diffusion (periplasm)
   2-Acyl-sn-glycero-3-phosphoethanolamine (n-C18:1) [periplasm] => 2-Acyl-sn-glycero-3-phosphoethanolamine (n-C18:1) [cytosol]

6. 2-Acyl-sn-glycero-3-phosphoglycerol (n-C12:0) transporter via facilitated diffusion (periplasm)
   2-Acyl-sn-glycero-3-phosphoglycerol (n-C12:0) [periplasm] => 2-Acyl-sn-glycero-3-phosphoglycerol (n-C12:0) [cytosol]

7. 2-Acyl-sn-glycero-3-phosphoglycerol (n-C14:0) transporter via facilitated diffusion (periplasm)
   2-Acyl-sn-glycero-3-phosphoglycerol (n-C14:0) [periplasm] => 2-Acyl-sn-glycero-3-phosphoglycerol (n-C14:0) [cytosol]

8. 2-Acyl-sn-glycero-3-phosphoglycerol (n-C14:1) transporter via facilitated diffusion (periplasm)
   2-Acyl-sn-glycero-3-phosphoglycerol (n-C14:1) [periplasm] => 2-Acyl-sn-glycero-3-phosphoglycerol (n-C14:1) [cytosol]

9. 2-Acyl-sn-glycero-3-phosphoglycerol (n-C16:0) transporter via facilitated diffusion (periplasm)
   2-Acyl-sn-glycero-3-phosphoglycerol (n-C16:0) [periplasm] => 2-Acyl-sn-glycero-3-phosphoglycerol (n-C16:0) [cytosol]

10. 2-Acyl-sn-glycero-3-phosphoglycerol (n-C16:1) transporter via facilitated diffusion (periplasm)
   2-Acyl-sn-glycero-3-phosphoglycerol (n-C16:1) [periplasm] => 2-Acyl-sn-glycero-3-phosphoglycerol (n-C16:1) [cytosol]

11. 2-Acyl-sn-glycero-3-phosphoglycerol (n-C18:0) transporter via facilitated diffusion (periplasm)
   2-Acyl-sn-glycero-3-phosphoglycerol (n-C18:0) [periplasm] => 2-Acyl-sn-glycero-3-phosphoglycerol (n-C18:0) [cytosol]

12. 2-Acyl-sn-glycero-3-phosphoglycerol (n-C18:1) transporter via facilitated diffusion (periplasm)
   2-Acyl-sn-glycero-3-phosphoglycerol (n-C18:1) [periplasm] => 2-Acyl-sn-glycero-3-phosphoglycerol (n-C18:1) [cytosol]

13. 2DHGLCNkt tpp
   H+ [periplasm] + 2-Dehydro-D-gluconate [periplasm] => H+ [cytosol] + 2-Dehydro-D-gluconate [cytosol]

14. 3OXOADPt LPAREN pp RPAREN
   H+ [periplasm] + 3-Oxoadipate [periplasm] <=> H+ [cytosol] + 3-Oxoadipate [cytosol]
   Genes: WP_086662127.1

15. 4-hydroxybenzoaldehyde transport in via proton symport  (periplasm)
   H+ [periplasm] + 4-Hydroxybenzaldehyde [periplasm] => H+ [cytosol] + 4-Hydroxybenzaldehyde [cytosol]

16. 4 hydroxyphenylacetate transport in via proton symport periplasm
   H+ [periplasm] + 4-Hydroxyphenylacetate [periplasm] => H+ [cytosol] + 4-Hydroxyphenylacetate [cytosol]
   Genes: WP_086661777.1 or WP_086666948.1

17. Acetate reversible transport via proton symport (periplasm)
   Acetate [periplasm] + H+ [periplasm] <=> Acetate [cytosol] + H+ [cytosol]
   Genes: WP_086661736.1 or WP_086663187.1

18. Na+/Acetate symport (periplasm)
   Acetate [periplasm] + Sodium [periplasm] <=> Acetate [cytosol] + Sodium [cytosol]
   Genes: WP_086661736.1

19. Adenosine transport in via proton symport (periplasm)
   Adenosine [periplasm] + H+ [periplasm] <=> Adenosine [cytosol] + H+ [cytosol]

20. 2-oxoglutarate reversible transport via symport (periplasm)
   2-Oxoglutarate [periplasm] + H+ [periplasm] <=> 2-Oxoglutarate [cytosol] + H+ [cytosol]
   Genes: WP_086662127.1 or WP_086667223.1 or WP_086667605.1

21. D-alanyl-D-alanine (DalaDala) transport via ABC system (periplasm)
   ATP [cytosol] + H2O [cytosol] + D-Alanyl-D-alanine [periplasm] => ADP [cytosol] + D-Alanyl-D-alanine [cytosol] + H+ [cytosol] + Phosphate [cytosol]
   Genes: (WP_086662874.1 and WP_086662875.1 and WP_086663456.1 and WP_086668215.1 and WP_086668216.1) or (WP_086662874.1 and WP_086663456.1 and WP_086668213.1 and WP_086668215.1 and WP_086668216.1)

22. Allantoin transport in via proton symport (periplasm)
   Allantoin [periplasm] + H+ [periplasm] <=> Allantoin [cytosol] + H+ [cytosol]
   Genes: WP_086664718.1

23. L-asparagine reversible transport via proton symport (periplasm)
   L-Asparagine [periplasm] + H+ [periplasm] <=> L-Asparagine [cytosol] + H+ [cytosol]
   Genes: WP_086667812.1

24. Arsenite transporter via sodium antiport (periplasm)
   Arsenite [cytosol] + Sodium [periplasm] => Sodium [cytosol] + Arsenite [periplasm]
   Genes: WP_086666146.1

25. Arsenite efflux via ATP hydrolysis (periplasm), EC 3.6.3.16
   Arsenite [cytosol] + ATP [cytosol] + H2O [cytosol] => ADP [cytosol] + H+ [cytosol] + Phosphate [cytosol] + Arsenite [periplasm]
   Genes: WP_086667902.1

26. Aspartate transport via proton symport (2 H) (periplasm)
   L-Aspartate [periplasm] + 2 H+ [periplasm] => L-Aspartate [cytosol] + 2 H+ [cytosol]
   Genes: WP_086663187.1 or WP_086666710.1

27. L-aspartate transport in via proton symport (periplasm)
   L-Aspartate [periplasm] + H+ [periplasm] => L-Aspartate [cytosol] + H+ [cytosol]
   Genes: WP_086660907.1

28. Butanesulfonate transport via ABC system (periplasm)
   ATP [cytosol] + H2O [cytosol] + Butanesulfonate [periplasm] => ADP [cytosol] + Butanesulfonate [cytosol] + H+ [cytosol] + Phosphate [cytosol]
   Genes: (WP_086661315.1 and WP_086661316.1 and WP_086661317.1) or (WP_086667722.1 and WP_086667724.1 and WP_086669415.1) or (WP_086668920.1 and WP_086669307.1 and WP_086669416.1)

29. Butyrate transport via proton symport, reversible (periplasm)
   Butyrate (n-C4:0) [periplasm] + H+ [periplasm] <=> Butyrate (n-C4:0) [cytosol] + H+ [cytosol]
   Genes: WP_086661736.1

30. Butyrate transport via sodium symport (periplasm)
   Butyrate (n-C4:0) [periplasm] + Sodium [periplasm] => Butyrate (n-C4:0) [cytosol] + Sodium [cytosol]
   Genes: WP_086661736.1

31. Benzyl alcohol transport in via proton symport (periplasm)
   H+ [periplasm] + Benzyl alcohol [periplasm] => H+ [cytosol] + Benzyl alcohol [cytosol]

32. Benzoate transport in via proton symport (periplasm)
   H+ [periplasm] + Benzoate [periplasm] => H+ [cytosol] + Benzoate [cytosol]
   Genes: WP_086662930.1 or WP_086663187.1

33. Calcium transport via ABC system (periplasm), EC 3.6.3.8
   ATP [cytosol] + H2O [cytosol] + Calcium [periplasm] => ADP [cytosol] + Calcium [cytosol] + H+ [cytosol] + Phosphate [cytosol]
   Genes: WP_086664571.1

34. Cellobiose transport via PEPPyr PTS
   Phosphoenolpyruvate [cytosol] + Cellobiose [extracellular space] => Pyruvate [cytosol] + 6pgg c [cytosol]

35. Pyruvate reversible transport via proton symport (periplasm)
   H+ [periplasm] + Pyruvate [periplasm] <=> H+ [cytosol] + Pyruvate [cytosol]
   Genes: WP_086661736.1

36. L-Cysteinylglycine (Cys-Gly) transport via ABC system (periplasm)
   ATP [cytosol] + H2O [cytosol] + Cys-Gly [periplasm] => ADP [cytosol] + Cys-Gly [cytosol] + H+ [cytosol] + Phosphate [cytosol]
   Genes: (WP_086662874.1 and WP_086662875.1 and WP_086663456.1 and WP_086668215.1 and WP_086668216.1) or (WP_086662874.1 and WP_086663456.1 and WP_086668213.1 and WP_086668215.1 and WP_086668216.1)

37. Cytidine transport in via proton symport (periplasm)
   Cytidine [periplasm] + H+ [periplasm] <=> Cytidine [cytosol] + H+ [cytosol]

38. D-arabinose transport via proton antiport (periplasm)
   H+ [periplasm] + D Arabinose [cytosol] => H+ [cytosol] + D Arabinose [periplasm]
   Genes: WP_086662897.1 or WP_086665928.1

39. D-lactate transport via proton symport (periplasm)
   H+ [periplasm] + D-Lactate [periplasm] <=> H+ [cytosol] + D-Lactate [cytosol]
   Genes: WP_086663195.1

40. Ethanesulfonate transport via ABC system (periplasm)
   ATP [cytosol] + H2O [cytosol] + Ethanesulfonate [periplasm] => ADP [cytosol] + Ethanesulfonate [cytosol] + H+ [cytosol] + Phosphate [cytosol]
   Genes: (WP_086661315.1 and WP_086661316.1 and WP_086661317.1) or (WP_086667722.1 and WP_086667724.1 and WP_086669415.1) or (WP_086668912.1 and WP_086668920.1 and WP_086669416.1)

41. Fatty-acid--CoA ligase (isobutanoate transport via vectoral Co-A coupling)
   ATP [cytosol] + CoA [cytosol] + H+ [periplasm] + Isobutyrate [periplasm] => AMP [cytosol] + H+ [cytosol] + Diphosphate [cytosol] + Isobutyryl-CoA [cytosol]
   Genes: WP_086666866.1

42. Fatty-acid--CoA ligase (butanoate transport via vectoral Co-A coupling)
   ATP [cytosol] + CoA [cytosol] + Butyrate (n-C4:0) [periplasm] + H+ [periplasm] => AMP [cytosol] + Butanoyl-CoA [cytosol] + H+ [cytosol] + Diphosphate [cytosol]
   Genes: WP_086666866.1

43. Iron (III) transport via ABC system (GTP) (periplasm)
   GTP [cytosol] + H2O [cytosol] + Fe3+ [periplasm] => Fe3+ [cytosol] + GDP [cytosol] + H+ [cytosol] + Phosphate [cytosol]
   Genes: WP_086667740.1

44. Enterochelin transport2 via ABC system periplasm
   ATP [cytosol] + Enterochelin [cytosol] + H2O [cytosol] => ADP [cytosol] + H+ [cytosol] + Phosphate [cytosol] + Enterochelin [periplasm]
   Genes: WP_086668547.1

45. Enterochelin transport (secretion)
   Enterochelin [cytosol] + H+ [periplasm] => H+ [cytosol] + Enterochelin [periplasm]
   Genes: WP_086662730.1

46. Fumarate transport via proton symport (2 H) (periplasm)
   Fumarate [periplasm] + 2 H+ [periplasm] => Fumarate [cytosol] + 2 H+ [cytosol]
   Genes: WP_086663187.1 or WP_086666710.1

47. Sn-glycerol-3-phosphoethanolamine transport via ABC system (periplasm)
   ATP [cytosol] + H2O [cytosol] + Sn-Glycero-3-phosphoethanolamine [periplasm] => ADP [cytosol] + Sn-Glycero-3-phosphoethanolamine [cytosol] + H+ [cytosol] + Phosphate [cytosol]
   Genes: (WP_086661630.1 and WP_086662506.1 and WP_086663435.1 and WP_086668935.1) or (WP_086661630.1 and WP_086662506.1 and WP_086667484.1 and WP_086668935.1) or (WP_086661630.1 and WP_086663435.1 and WP_086664664.1 and WP_086668935.1)

48. Sn-glycerol-3-phosphoglycerol transport via ABC system (periplasm)
   ATP [cytosol] + H2O [cytosol] + Glycerophosphoglycerol [periplasm] => ADP [cytosol] + Glycerophosphoglycerol [cytosol] + H+ [cytosol] + Phosphate [cytosol]
   Genes: (WP_086661630.1 and WP_086662506.1 and WP_086663435.1 and WP_086668935.1) or (WP_086661630.1 and WP_086662506.1 and WP_086667484.1 and WP_086668935.1) or (WP_086661630.1 and WP_086663435.1 and WP_086664664.1 and WP_086668935.1)

49. D-galactose transport via ABC system (periplasm), EC 3.6.3.17
   ATP [cytosol] + H2O [cytosol] + D-Galactose [periplasm] => ADP [cytosol] + D-Galactose [cytosol] + H+ [cytosol] + Phosphate [cytosol]
   Genes: (WP_086660966.1 and WP_086664754.1 and WP_086664793.1) or (WP_086664754.1 and WP_086664755.1 and WP_086664756.1 and WP_086664793.1)

50. D-glucose transport via ABC system (periplasm), EC 3.6.3.17
   ATP [cytosol] + H2O [cytosol] + D-Glucose [periplasm] => ADP [cytosol] + D-Glucose [cytosol] + H+ [cytosol] + Phosphate [cytosol]
   Genes: WP_086664704.1 and WP_086666802.1 and WP_086666828.1 and WP_086668291.1

51. D-gluconate transport via proton symport, reversible (periplasm)
   D-Gluconate [periplasm] + H+ [periplasm] <=> D-Gluconate [cytosol] + H+ [cytosol]
   Genes: WP_086662337.1 or WP_086663978.1

52. D-glucuronate transport via proton symport, reversible (periplasm)
   D-Glucuronate [periplasm] + H+ [periplasm] <=> D-Glucuronate [cytosol] + H+ [cytosol]
   Genes: WP_086665506.1

53. L-glutamate transport via proton symport, reversible (periplasm)
   L-Glutamate [periplasm] + H+ [periplasm] <=> L-Glutamate [cytosol] + H+ [cytosol]
   Genes: WP_086660907.1

54. Sn-Glycerol 3-phosphate transport via ABC system (periplasm), EC 3.6.3.20
   ATP [cytosol] + H2O [cytosol] + Glycerol 3-phosphate [periplasm] => ADP [cytosol] + Glycerol 3-phosphate [cytosol] + H+ [cytosol] + Phosphate [cytosol]
   Genes: (WP_086661630.1 and WP_086662506.1 and WP_086663435.1 and WP_086668935.1) or (WP_086661630.1 and WP_086662506.1 and WP_086667484.1 and WP_086668935.1) or (WP_086661630.1 and WP_086663435.1 and WP_086664664.1 and WP_086668935.1)

55. Glycolate transport via proton symport, reversible (periplasm)
   Glycolate [periplasm] + H+ [periplasm] <=> Glycolate [cytosol] + H+ [cytosol]
   Genes: WP_086663195.1

56. Guanosine transport in via proton symport (periplasm)
   Guanosine [periplasm] + H+ [periplasm] => Guanosine [cytosol] + H+ [cytosol]

57. Reduced glutathione via ABC system (periplasm)
   ATP [cytosol] + H2O [cytosol] + Reduced glutathione [periplasm] => ADP [cytosol] + Reduced glutathione [cytosol] + H+ [cytosol] + Phosphate [cytosol]
   Genes: (WP_086661669.1 and WP_086662876.1 and WP_086662878.1 and WP_086663439.1) or (WP_086661669.1 and WP_086662878.1 and WP_086663439.1 and WP_086668214.1)

58. H2O transport via diffusion (periplasm)
   H2O [periplasm] <=> H2O [cytosol]
   Genes: none (spontaneous)

59. Hexanoate transport via proton symport, reversible (periplasm)
   H+ [periplasm] + Hexanoate (n-C6:0) [periplasm] <=> H+ [cytosol] + Hexanoate (n-C6:0) [cytosol]

60. L-histidine transport via ABC system (periplasm), EC 3.6.3.21
   ATP [cytosol] + H2O [cytosol] + L-Histidine [periplasm] => ADP [cytosol] + H+ [cytosol] + L-Histidine [cytosol] + Phosphate [cytosol]
   Genes: WP_086661413.1 and WP_086665103.1

61. Na+/myo-inositol symporter (periplasm)
   Myo-Inositol [periplasm] + Sodium [periplasm] => Myo-Inositol [cytosol] + Sodium [cytosol]
   Genes: WP_086663832.1

62. Inosine transport in via proton symport (periplasm)
   H+ [periplasm] + Inosine [periplasm] <=> H+ [cytosol] + Inosine [cytosol]

63. Isethionate transport via ABC system (periplasm)
   ATP [cytosol] + H2O [cytosol] + Isethionic acid [periplasm] => ADP [cytosol] + H+ [cytosol] + Isethionic acid [cytosol] + Phosphate [cytosol]
   Genes: (WP_086661315.1 and WP_086661316.1 and WP_086661317.1) or (WP_086667722.1 and WP_086667724.1 and WP_086669415.1) or (WP_086668912.1 and WP_086668920.1 and WP_086669416.1) or (WP_086668920.1 and WP_086669307.1 and WP_086669416.1)

64. Lactose transport via proton aniport (periplasm)
   Lactose [cytosol] + H+ [periplasm] => H+ [cytosol] + Lactose [periplasm]
   Genes: WP_086662897.1 or WP_086663289.1 or WP_086663303.1

65. L-leucine transport via ABC system (periplasm)
   ATP [cytosol] + H2O [cytosol] + L-Leucine [periplasm] => ADP [cytosol] + H+ [cytosol] + L-Leucine [cytosol] + Phosphate [cytosol]
   Genes: WP_086665355.1 and WP_086665357.1 and WP_086667279.1 and WP_086667282.1

66. L-lactate reversible transport via proton symport (periplasm)
   H+ [periplasm] + L-Lactate [periplasm] <=> H+ [cytosol] + L-Lactate [cytosol]
   Genes: WP_086663195.1

67. Malate transport via proton symport (2 H) (periplasm)
   2 H+ [periplasm] + L-Malate [periplasm] => 2 H+ [cytosol] + L-Malate [cytosol]
   Genes: WP_086663187.1 or WP_086666710.1

68. Maltohexaose transport via ABC system (periplasm)
   ATP [cytosol] + H2O [cytosol] + Maltohexaose [periplasm] => ADP [cytosol] + H+ [cytosol] + Maltohexaose [cytosol] + Phosphate [cytosol]
   Genes: WP_086663058.1 and WP_086663434.1 and WP_086663435.1 and WP_086668291.1

69. Manganese (Mn+2) transport in via proton symport (periplasm)
   H+ [periplasm] + Mn2+ [periplasm] => H+ [cytosol] + Mn2+ [cytosol]
   Genes: WP_086666768.1

70. Oxaloacetate transport via proton symport 2 H  periplasm
   2 H+ [periplasm] + Oxaloacetate [periplasm] => 2 H+ [cytosol] + Oxaloacetate [cytosol]
   Genes: WP_086662279.1 or WP_086663187.1 or WP_086666710.1

71. Orotate transport via proton symport (2 H) (periplasm)
   2 H+ [periplasm] + Orotate [periplasm] => 2 H+ [cytosol] + Orotate [cytosol]
   Genes: WP_086663187.1 or WP_086666710.1

72. Phosphatidate transport via ABC system (n-C12:0, periplasm)
   ATP [cytosol] + H2O [cytosol] + 1,2-didodecanoyl-sn-glycerol 3-phosphate [cytosol] => ADP [cytosol] + H+ [cytosol] + Phosphate [cytosol] + 1,2-didodecanoyl-sn-glycerol 3-phosphate [periplasm]
   Genes: WP_086666088.1 or WP_086668744.1

73. Phosphatidate transport via ABC system (n-C14:0, periplasm)
   ATP [cytosol] + H2O [cytosol] + 1,2-ditetradecanoyl-sn-glycerol 3-phosphate [cytosol] => ADP [cytosol] + H+ [cytosol] + Phosphate [cytosol] + 1,2-ditetradecanoyl-sn-glycerol 3-phosphate [periplasm]
   Genes: WP_086666088.1 or WP_086668744.1

74. Phosphatidate transport via ABC system (n-C18:0, periplasm)
   ATP [cytosol] + H2O [cytosol] + 1,2-dioctadecanoyl-sn-glycerol 3-phosphate [cytosol] => ADP [cytosol] + H+ [cytosol] + Phosphate [cytosol] + 1,2-dioctadecanoyl-sn-glycerol 3-phosphate [periplasm]
   Genes: WP_086666088.1 or WP_086668744.1

75. Phosphatidate transport via ABC system (n-C18:1, periplasm)
   ATP [cytosol] + H2O [cytosol] + 1,2-dioctadec-11-enoyl-sn-glycerol 3-phosphate [cytosol] => ADP [cytosol] + H+ [cytosol] + Phosphate [cytosol] + 1,2-dioctadec-11-enoyl-sn-glycerol 3-phosphate [periplasm]
   Genes: WP_086666088.1 or WP_086668744.1

76. Phenylacetic acid transport via sodium symport MSF
   Sodium [periplasm] + Phenylacetic acid [periplasm] <=> Sodium [cytosol] + Phenylacetic acid [cytosol]

77. Phosphatidylethanolamine transport via ABC system (n-C12:0, periplasm)
   ATP [cytosol] + H2O [cytosol] + Phosphatidylethanolamine (didodecanoyl, n-C12:0) [cytosol] => ADP [cytosol] + H+ [cytosol] + Phosphate [cytosol] + Phosphatidylethanolamine (didodecanoyl, n-C12:0) [periplasm]
   Genes: WP_086662666.1 or WP_086666088.1 or WP_086668744.1

78. Phosphatidylethanolamine transport via ABC system (n-C14:0, periplasm)
   ATP [cytosol] + H2O [cytosol] + Phosphatidylethanolamine (ditetradecanoyl, n-C14:0) [cytosol] => ADP [cytosol] + H+ [cytosol] + Phosphate [cytosol] + Phosphatidylethanolamine (ditetradecanoyl, n-C14:0) [periplasm]
   Genes: WP_086666088.1 or WP_086668744.1

79. Phosphatidylethanolamine transport via ABC system (n-C14:1, periplasm)
   ATP [cytosol] + H2O [cytosol] + Phosphatidylethanolamine (ditetradec-7-enoyl, n-C14:1) [cytosol] => ADP [cytosol] + H+ [cytosol] + Phosphate [cytosol] + Phosphatidylethanolamine (ditetradec-7-enoyl, n-C14:1) [periplasm]
   Genes: WP_086666088.1 or WP_086668744.1

80. Phosphatidylethanolamine transport via ABC system (n-C16:0, periplasm)
   ATP [cytosol] + H2O [cytosol] + Phosphatidylethanolamine (dihexadecanoyl, n-C16:0) [cytosol] => ADP [cytosol] + H+ [cytosol] + Phosphate [cytosol] + Phosphatidylethanolamine (dihexadecanoyl, n-C16:0) [periplasm]
   Genes: WP_086662666.1 or WP_086666088.1 or WP_086668744.1

81. Phosphatidylethanolamine transport via ABC system (n-C16:1, periplasm)
   ATP [cytosol] + H2O [cytosol] + Phosphatidylethanolamine (dihexadec-9enoyl, n-C16:1) [cytosol] => ADP [cytosol] + H+ [cytosol] + Phosphate [cytosol] + Phosphatidylethanolamine (dihexadec-9enoyl, n-C16:1) [periplasm]
   Genes: WP_086662666.1 or WP_086666088.1 or WP_086668744.1

82. Phosphatidylethanolamine transport via ABC system (n-C18:0, periplasm)
   ATP [cytosol] + H2O [cytosol] + Phosphatidylethanolamine (dioctadecanoyl, n-C18:0) [cytosol] => ADP [cytosol] + H+ [cytosol] + Phosphate [cytosol] + Phosphatidylethanolamine (dioctadecanoyl, n-C18:0) [periplasm]
   Genes: WP_086662666.1 or WP_086666088.1 or WP_086668744.1

83. Phosphatidylethanolamine transport via ABC system (n-C18:1, periplasm)
   ATP [cytosol] + H2O [cytosol] + Phosphatidylethanolamine (dioctadec-11-enoyl, n-C18:1) [cytosol] => ADP [cytosol] + H+ [cytosol] + Phosphate [cytosol] + Phosphatidylethanolamine (dioctadec-11-enoyl, n-C18:1) [periplasm]
   Genes: WP_086662666.1 or WP_086666088.1 or WP_086668744.1

84. Phosphatidylglycerol transport via ABC system (n-C12:0, periplasm)
   ATP [cytosol] + H2O [cytosol] + Phosphatidylglycerol (didodecanoyl, n-C12:0) [cytosol] => ADP [cytosol] + H+ [cytosol] + Phosphate [cytosol] + Phosphatidylglycerol (didodecanoyl, n-C12:0) [periplasm]
   Genes: WP_086666088.1 or WP_086668744.1

85. Phosphatidylglycerol transport via ABC system (n-C14:0, periplasm)
   ATP [cytosol] + H2O [cytosol] + Phosphatidylglycerol (ditetradecanoyl, n-C14:0) [cytosol] => ADP [cytosol] + H+ [cytosol] + Phosphate [cytosol] + Phosphatidylglycerol (ditetradecanoyl, n-C14:0) [periplasm]
   Genes: WP_086666088.1 or WP_086668744.1

86. Phosphatidylglycerol transport via ABC system (n-C14:1, periplasm)
   ATP [cytosol] + H2O [cytosol] + Phosphatidylglycerol (ditetradec-7-enoyl, n-C14:1) [cytosol] => ADP [cytosol] + H+ [cytosol] + Phosphate [cytosol] + Phosphatidylglycerol (ditetradec-7-enoyl, n-C14:1) [periplasm]
   Genes: WP_086666088.1 or WP_086668744.1

87. Phosphatidylglycerol transport via ABC system (n-C16:0, periplasm)
   ATP [cytosol] + H2O [cytosol] + Phosphatidylglycerol (dihexadecanoyl, n-C16:0) [cytosol] => ADP [cytosol] + H+ [cytosol] + Phosphate [cytosol] + Phosphatidylglycerol (dihexadecanoyl, n-C16:0) [periplasm]
   Genes: WP_086666088.1 or WP_086668744.1

88. Phosphatidylglycerol transport via ABC system (n-C16:1, periplasm)
   ATP [cytosol] + H2O [cytosol] + Phosphatidylglycerol (dihexadec-9-enoyl, n-C16:1) [cytosol] => ADP [cytosol] + H+ [cytosol] + Phosphate [cytosol] + Phosphatidylglycerol (dihexadec-9-enoyl, n-C16:1) [periplasm]
   Genes: WP_086666088.1 or WP_086668744.1

89. Phosphatidylglycerol transport via ABC system (n-C18:0, periplasm)
   ATP [cytosol] + H2O [cytosol] + Phosphatidylglycerol (dioctadecanoyl, n-C18:0) [cytosol] => ADP [cytosol] + H+ [cytosol] + Phosphate [cytosol] + Phosphatidylglycerol (dioctadecanoyl, n-C18:0) [periplasm]
   Genes: WP_086666088.1 or WP_086668744.1

90. Phosphatidylglycerol transport via ABC system (n-C18:1, periplasm)
   ATP [cytosol] + H2O [cytosol] + Phosphatidylglycerol (dioctadec-11-enoyl, n-C18:1) [cytosol] => ADP [cytosol] + H+ [cytosol] + Phosphate [cytosol] + Phosphatidylglycerol (dioctadec-11-enoyl, n-C18:1) [periplasm]
   Genes: WP_086666088.1 or WP_086668744.1

91. Phosphatidylglycerophosphate transport via ABC system (n-C16:0, periplasm)
   ATP [cytosol] + H2O [cytosol] + Phosphatidylglycerophosphate (dihexadecanoyl, n-C16:0) [cytosol] => ADP [cytosol] + H+ [cytosol] + Phosphate [cytosol] + Phosphatidylglycerophosphate (dihexadecanoyl, n-C16:0) [periplasm]
   Genes: WP_086662666.1 or WP_086666088.1 or WP_086668744.1

92. Phosphatidylglycerophosphate transport via ABC system (n-C16:1, periplasm)
   ATP [cytosol] + H2O [cytosol] + Phosphatidylglycerophosphate (dihexadec-9-enoyl, n-C16:1) [cytosol] => ADP [cytosol] + H+ [cytosol] + Phosphate [cytosol] + Phosphatidylglycerophosphate (dihexadec-9-enoyl, n-C16:1) [periplasm]
   Genes: WP_086662666.1 or WP_086666088.1 or WP_086668744.1

93. Inorganic diphosphatase (one proton translocation) (periplasm), EC 3.6.1.1
   H2O [cytosol] + Diphosphate [cytosol] => 2 Phosphate [cytosol] + H+ [periplasm]
   Genes: WP_086663169.1

94. L-Prolinylglycine (Pro-Gly) transport via ABC system (periplasm)
   ATP [cytosol] + H2O [cytosol] + L-Prolinylglycine [periplasm] => ADP [cytosol] + H+ [cytosol] + Phosphate [cytosol] + L-Prolinylglycine [cytosol]
   Genes: (WP_086662874.1 and WP_086662875.1 and WP_086663456.1 and WP_086668215.1 and WP_086668216.1) or (WP_086662874.1 and WP_086663456.1 and WP_086668213.1 and WP_086668215.1 and WP_086668216.1)

95. Na+/Proline-L symporter (periplasm)
   Sodium [periplasm] + L-Proline [periplasm] => Sodium [cytosol] + L-Proline [cytosol]
   Genes: WP_086668266.1

96. Putrescine transport via ABC system (periplasm), EC 3.6.3.31
   ATP [cytosol] + H2O [cytosol] + Putrescine [periplasm] => ADP [cytosol] + H+ [cytosol] + Phosphate [cytosol] + Putrescine [cytosol]
   Genes: WP_086668291.1

97. Pyruvate transport via sodium symport
   Sodium [periplasm] + Pyruvate [periplasm] => Sodium [cytosol] + Pyruvate [cytosol]
   Genes: WP_086661736.1

98. D-ribose transport via ABC system (periplasm), EC 3.6.3.17
   ATP [cytosol] + H2O [cytosol] + D-Ribose [periplasm] => ADP [cytosol] + H+ [cytosol] + Phosphate [cytosol] + D-Ribose [cytosol]
   Genes: WP_086664989.1 or (WP_086660966.1 and WP_086664754.1 and WP_086664793.1) or (WP_086662502.1 and WP_086664099.1 and WP_086668009.1) or (WP_086664754.1 and WP_086664755.1 and WP_086664793.1) or (WP_086664754.1 and WP_086664755.1 and WP_086664756.1 and WP_086664793.1)

99. Salmochelin S4 transport via ABC system periplasm
   ATP [cytosol] + H2O [cytosol] + Salmochelin-S4 [cytosol] => ADP [cytosol] + H+ [cytosol] + Phosphate [cytosol] + Salmochelin-S4 [periplasm]
   Genes: WP_086668547.1

100. Salicin transport via PEPPyr  periplasm
   Phosphoenolpyruvate [cytosol] + Salicin [periplasm] => Pyruvate [cytosol] + Salicin 6-phosphate [cytosol]

101. Shikimate transport in via proton symport (periplasm)
   H+ [periplasm] + Shikimate [periplasm] => H+ [cytosol] + Shikimate [cytosol]
   Genes: WP_086662295.1

102. Succinate transport via proton symport (2 H) (periplasm)
   2 H+ [periplasm] + Succinate [periplasm] => 2 H+ [cytosol] + Succinate [cytosol]
   Genes: WP_086663187.1 or WP_086666710.1

103. Sulfoacetate transport via ABC system (periplasm)
   ATP [cytosol] + H2O [cytosol] + Sulfoacetate [periplasm] => ADP [cytosol] + H+ [cytosol] + Phosphate [cytosol] + Sulfoacetate [cytosol]
   Genes: (WP_086661315.1 and WP_086661316.1 and WP_086661317.1) or (WP_086667722.1 and WP_086667724.1 and WP_086669415.1)

104. D Tartrate facilitated transport periplasm
   D-tartrate [periplasm] <=> D-tartrate [cytosol]

105. L-tyrosine reversible transport via proton symport (periplasm)
   H+ [periplasm] + L-Tyrosine [periplasm] <=> H+ [cytosol] + L-Tyrosine [cytosol]
   Genes: WP_086662466.1 or WP_086668326.1

106. UHBZ1t LPAREN pp RPAREN
   H+ [periplasm] + 4-Hydroxybenzoate [periplasm] <=> 4-Hydroxybenzoate [cytosol] + H+ [cytosol]
   Genes: WP_086662742.1

107. Uracil transport in via proton symport (periplasm)
   H+ [periplasm] + Uracil [periplasm] => H+ [cytosol] + Uracil [cytosol]
   Genes: WP_086665774.1

108. Uridine transport in via proton symport (periplasm)
   H+ [periplasm] + Uridine [periplasm] <=> H+ [cytosol] + Uridine [cytosol]

109. Vanillinproton symport transport
   H+ [periplasm] + Vanillin [periplasm] <=> H+ [cytosol] + Vanillin [cytosol]

110. Xanthosine transport via proton symport (periplasm)
   H+ [periplasm] + Xanthosine [periplasm] <=> H+ [cytosol] + Xanthosine [cytosol]

111. L-arabinose transport via proton symport (periplasm)
   L-Arabinose [periplasm] + H+ [periplasm] <=> L-Arabinose [cytosol] + H+ [cytosol]

112. L-arabinose transport via proton antiport (periplasm)
   L-Arabinose [cytosol] + H+ [periplasm] => H+ [cytosol] + L-Arabinose [periplasm]
   Genes: WP_086662897.1 or WP_086663303.1

113. L-arginine transport via ABC system (periplasm), EC 3.6.3.21
   ATP [cytosol] + H2O [cytosol] + L-Arginine [periplasm] => ADP [cytosol] + L-Arginine [cytosol] + H+ [cytosol] + Phosphate [cytosol]
   Genes: WP_086661413.1 and WP_086665103.1

114. Arginine/agmatine antiport (periplasm)
   Agmatine [cytosol] + L-Arginine [periplasm] <=> L-Arginine [cytosol] + Agmatine [periplasm]
   Genes: WP_086664274.1

115. L-arginine transport out via proton antiport (cytoplasm to periplasm)
   L-Arginine [cytosol] + H+ [periplasm] => H+ [cytosol] + L-Arginine [periplasm]
   Genes: WP_086661825.1

116. Arsenate reversible transport via symport (periplasm)
   H+ [periplasm] + Arsenate [periplasm] <=> Arsenate [cytosol] + H+ [cytosol]
   Genes: WP_086666618.1

117. Arsenate transporter via sodium antiport (periplasm)
   Arsenate [cytosol] + Sodium [periplasm] => Sodium [cytosol] + Arsenate [periplasm]
   Genes: WP_086666146.1

118. L-cysteine uptake via ABC system (periplasm), EC 3.6.3.21
   ATP [cytosol] + H2O [cytosol] + L-Cysteine [periplasm] => ADP [cytosol] + L-Cysteine [cytosol] + H+ [cytosol] + Phosphate [cytosol]
   Genes: WP_086665103.1 and WP_086665104.1 and WP_086666756.1

119. L-cysteine export via facilitated transport
   L-Cysteine [cytosol] => L-Cysteine [periplasm]
   Genes: WP_086665668.1

120. Iron (II) transport via ABC system (GTP) (periplasm)
   GTP [cytosol] + H2O [cytosol] + Fe2+ [periplasm] => Fe2+ [cytosol] + GDP [cytosol] + H+ [cytosol] + Phosphate [cytosol]
   Genes: WP_086667740.1

121. Iron(II) transport out via antiport (periplasm)
   Fe2+ [cytosol] + H+ [periplasm] + Potassium [periplasm] => H+ [cytosol] + Potassium [cytosol] + Fe2+ [periplasm]

122. L-lysine transport via ABC system (periplasm), EC 3.6.3.21
   ATP [cytosol] + H2O [cytosol] + L-Lysine [periplasm] => ADP [cytosol] + H+ [cytosol] + L-Lysine [cytosol] + Phosphate [cytosol]
   Genes: WP_086661413.1 and WP_086665103.1

123. L-lysine transport out via proton antiport (cytoplasm to periplasm)
   L-Lysine [cytosol] + H+ [periplasm] => H+ [cytosol] + L-Lysine [periplasm]
   Genes: WP_086661825.1 or WP_086664354.1

124. Melibiose transport in via symport (periplasm)
   H+ [periplasm] + Melibiose [periplasm] => H+ [cytosol] + Melibiose [cytosol]

125. Melibiose transport in via antiport (periplasm)
   Melibiose [cytosol] + H+ [periplasm] => H+ [cytosol] + Melibiose [periplasm]
   Genes: WP_086662897.1 or WP_086663303.1

126. L-threonine efflux transport via proton antiport (periplasm)
   L-Threonine [cytosol] + H+ [periplasm] => H+ [cytosol] + L-Threonine [periplasm]
   Genes: WP_086662279.1

127. L-threonine reversible transport via proton symport (periplasm)
   H+ [periplasm] + L-Threonine [periplasm] <=> H+ [cytosol] + L-Threonine [cytosol]

Genes: WP_086662127.1, WP_086661777.1, WP_086666948.1, WP_086661736.1, WP_086663187.1, WP_086667223.1, WP_086667605.1, WP_086662874.1, WP_086662875.1, WP_086663456.1, WP_086668215.1, WP_086668216.1, WP_086668213.1, WP_086664718.1, WP_086662897.1, WP_086663303.1, WP_086661413.1, WP_086665103.1, WP_086664274.1, WP_086661825.1, WP_086667812.1, WP_086666146.1, WP_086667902.1, WP_086666618.1, WP_086666710.1, WP_086660907.1, WP_086661315.1, WP_086661316.1, WP_086661317.1, WP_086667722.1, WP_086667724.1, WP_086669415.1, WP_086668920.1, WP_086669307.1, WP_086669416.1, WP_086662930.1, WP_086664571.1, WP_086665104.1, WP_086666756.1, WP_086665668.1, WP_086665928.1, WP_086663195.1, WP_086668912.1, WP_086666866.1, WP_086667740.1, WP_086668547.1, WP_086662730.1, WP_086661630.1, WP_086662506.1, WP_086663435.1, WP_086668935.1, WP_086667484.1, WP_086664664.1, WP_086660966.1, WP_086664754.1, WP_086664793.1, WP_086664755.1, WP_086664756.1, WP_086664704.1, WP_086666802.1, WP_086666828.1, WP_086668291.1, WP_086662337.1, WP_086663978.1, WP_086665506.1, WP_086661669.1, WP_086662876.1, WP_086662878.1, WP_086663439.1, WP_086668214.1, WP_086663832.1, WP_086663289.1, WP_086665355.1, WP_086665357.1, WP_086667279.1, WP_086667282.1, WP_086664354.1, WP_086663058.1, WP_086663434.1, WP_086666768.1, WP_086662279.1, WP_086666088.1, WP_086668744.1, WP_086662666.1, WP_086663169.1, WP_086668266.1, WP_086664989.1, WP_086662502.1, WP_086664099.1, WP_086668009.1, WP_086662295.1, WP_086662466.1, WP_086668326.1, WP_086662742.1, WP_086665774.1

Subsystem: Transport, Inner Membrane